Organism: Candidatus Defluviicoccus seviourii. Proteins placed by automatic annotation (unreviewed entries).

Member: L-erythrulose-1-phosphate isomerase (EC 5.3.1.33). Genes: tpiA (DF3PA_50125, A0A564WHN0)
  L-erythrulose 1-phosphate = D-erythrulose 4-phosphate [RHEA:49588]

Pathway: erythritol degradation (carbohydrate metabolism) in Candidatus Defluviicoccus seviourii.
